Glycolysis in Fusobacterium animalis 11_3_2

Class: Carbohydrate degradation. Proteins placed by automatic annotation (unreviewed entries).

Sub-pathway: D-glyceraldehyde 3-phosphate and glycerone phosphate from D-glucose
Step 2 of 4: glucose-6-phosphate isomerase (EC 5.3.1.9). Genes: pgi (HMPREF0401_02490, F7L3R7)
  alpha-D-glucose 6-phosphate = beta-D-fructose 6-phosphate [RHEA:11816]
Step 3 of 4: 6-phosphofructokinase (EC 2.7.1.11). Genes: pfkA (HMPREF0401_01283, F7L0B2)
  beta-D-fructose 6-phosphate + ATP = beta-D-fructose 1,6-bisphosphate + ADP + H(+) [RHEA:16109]
Step 4 of 4: fructose-bisphosphate aldolase (EC 4.1.2.13). Genes: fda (HMPREF0401_01218, F7L047)
  beta-D-fructose 1,6-bisphosphate = D-glyceraldehyde 3-phosphate + dihydroxyacetone phosphate [RHEA:14729]

Sub-pathway: D-glyceraldehyde 3-phosphate from glycerone phosphate
Step 1 of 1: triose-phosphate isomerase (EC 5.3.1.1). Genes: tpiA (HMPREF0401_01873, F7L200)
  D-glyceraldehyde 3-phosphate = dihydroxyacetone phosphate [RHEA:18585]

Sub-pathway: pyruvate from D-glyceraldehyde 3-phosphate
Step 2 of 5: phosphoglycerate kinase (EC 2.7.2.3). Genes: pgk (HMPREF0401_00391, F7KXS0)
  (2R)-3-phosphoglycerate + ATP = (2R)-3-phospho-glyceroyl phosphate + ADP [RHEA:14801]
Step 3 of 5: phosphoglycerate mutase (2,3-diphosphoglycerate-dependent) (EC 5.4.2.11); phosphoglycerate mutase (2,3-diphosphoglycerate-independent) (EC 5.4.2.12). Genes: gpmA (HMPREF0401_00804, F7KYY3)
  (2R)-2-phosphoglycerate = (2R)-3-phosphoglycerate [RHEA:15901]
Step 4 of 5: phosphopyruvate hydratase (EC 4.2.1.11). Genes: eno (HMPREF0401_02526, F7L3V3)
  (2R)-2-phosphoglycerate = phosphoenolpyruvate + H2O [RHEA:10164]
Step 5 of 5: pyruvate kinase (EC 2.7.1.40). Genes: HMPREF0401_02527 (F7L3V4)
  pyruvate + ATP = phosphoenolpyruvate + ADP + H(+) [RHEA:18157]
